# Two-component system - Pyramidobacter sp. YE332
KEGG pathway pyy02020
Organism: Pyramidobacter sp. YE332 (Prokaryotes > Bacteria > Synergistota > Pyramidobacter)
Derived from the reference map by orthology, which does not show that the pathway is active here.
Class: Environmental Information Processing > Signal transduction

Two-component signal transduction systems enable bacteria to sense, respond, and adapt to changes in their environment or in their intracellular state. Each two-component system consists of a sensor protein-histidine kinase (HK) and a response regulator (RR). In the prototypical two-component pathway, the sensor HK phosphorylates its own conserved His residue in response to a signal(s) in the environment. Subsequently, the phosphoryl group of HK is transferred onto a specific Asp residue on the RR. The activated RR can then effect changes in cellular physiology, often by regulating gene expression. Two-component pathways thus often enable cells to sense and respond to stimuli by inducing changes in transcription.

Interactions and regulation (reference wiring, genes placed by orthology):
Key: -> activation, -| inhibition, => induced expression, =| repressed expression, --- binding, -+- dissociation, ..> indirect effect, -/- lost interaction, ... state change.
Orthophosphate is linked to RAH42_08365 [phoR] (relation type not given)
RAH42_04905 [malR] => RAH42_10195 [ME2]; RAH42_10200 [maeN]

Genes:
RAH42_08365: ATP-binding protein [K07636; EC 2.7.13.3]
RAH42_03215: phosphate ABC transporter substrate-binding protein [K02040]
RAH42_08335: substrate-binding domain-containing protein [K02040]
RAH42_00520: tripartite tricarboxylate transporter permease [K07793]
RAH42_02640: tripartite tricarboxylate transporter permease [K07793]
RAH42_03115: tripartite tricarboxylate transporter permease [K07793]
RAH42_08720: tripartite tricarboxylate transporter permease [K07793]
RAH42_11635: tripartite tricarboxylate transporter permease [K07793]
RAH42_11775: tripartite tricarboxylate transporter permease [K07793]
RAH42_12410: tripartite tricarboxylate transporter permease [K07793]
RAH42_02645: tripartite tricarboxylate transporter TctB family protein [K07794]
RAH42_03120: tripartite tricarboxylate transporter TctB family protein [K07794]
RAH42_11630: tripartite tricarboxylate transporter TctB family protein [K07794]
RAH42_12415: tripartite tricarboxylate transporter TctB family protein [K07794]
RAH42_08725: tripartite tricarboxylate transporter TctB family protein [K07794]
RAH42_00530: tripartite tricarboxylate transporter substrate binding protein [K07795]
RAH42_02650: tripartite tricarboxylate transporter substrate binding protein [K07795]
RAH42_11625: tripartite tricarboxylate transporter substrate binding protein [K07795]
RAH42_12420: tripartite tricarboxylate transporter substrate binding protein [K07795]
dnaA (RAH42_00840): chromosomal replication initiator protein DnaA [K02313]
RAH42_11540: M15 family metallopeptidase [K08641; EC 3.4.13.22]
citC (RAH42_04785): [citrate (pro-3S)-lyase] ligase [K01910; EC 6.2.1.22]
citD (RAH42_03745): citrate lyase acyl carrier protein [K01646]
citD (RAH42_10190): citrate lyase acyl carrier protein [K01646]
citD (RAH42_11780): citrate lyase acyl carrier protein [K01646]
RAH42_03740: aldolase/citrate lyase family protein [K01644; EC 4.1.3.34]
RAH42_10185: CoA ester lyase [K01644; EC 4.1.3.34]
RAH42_11785: aldolase/citrate lyase family protein [K01644; EC 4.1.3.34]
citF (RAH42_03735): citrate lyase subunit alpha [K01643; EC 2.8.3.10]
citF (RAH42_10180): citrate lyase subunit alpha [K01643; EC 2.8.3.10]
citF (RAH42_11790): citrate lyase subunit alpha [K01643; EC 2.8.3.10]
citX (RAH42_08845): citrate lyase holo-[acyl-carrier protein] synthase [K13927; EC 2.7.7.61, 2.4.2.52]
RAH42_10240: response regulator [K11692]
RAH42_04905: response regulator [K11615]
RAH42_10195: NADP-dependent malic enzyme [K00027; EC 1.1.1.38]
RAH42_10200: 2-hydroxycarboxylate transporter family protein [K11616]
RAH42_02575: glutamine synthetase beta-grasp domain-containing protein [K01915; EC 6.3.1.2]
RAH42_08830: glutamine synthetase III [K01915; EC 6.3.1.2]
RAH42_12315: CoA transferase subunit A [K01034; EC 2.8.3.8, 2.8.3.9]
RAH42_12320: 3-oxoacid CoA-transferase subunit B [K01035; EC 2.8.3.8, 2.8.3.9]
RAH42_12330: TIGR00366 family protein [K02106]
RAH42_12325: thiolase family protein [K00626; EC 2.3.1.9]
dctP (RAH42_12045): TRAP transporter substrate-binding protein DctP [K11688]
RAH42_02760: TRAP transporter small permease [K11689]
RAH42_02765: TRAP transporter large permease subunit [K11690]
RAH42_08445: TRAP transporter large permease [K11690]
RAH42_00820: response regulator [K07720]
RAH42_04540: TolC family protein [K12340]
RAH42_11060: TolC family protein [K12340]
RAH42_10520: TolC family protein [K12340]
wecB (RAH42_08900): UDP-N-acetylglucosamine 2-epimerase (non-hydrolyzing) [K01791; EC 5.1.3.14]
